Organism: Phaeoacremonium minimum UCRPA7. Proteins placed by automatic annotation (unreviewed entries).

Other members. Genes: UCRPA7_6624 (R8BEY4)

Pathway: N-glycan degradation (glycan metabolism) in Phaeoacremonium minimum UCRPA7.
